Organism: Eudromia elegans. Proteins placed by automatic annotation (unreviewed entries).

Member: diphthine--ammonia ligase (EC 6.3.1.14). Genes: Dph6 (EUDELE_R04030, A0A7K7URB7)
  diphthine-[translation elongation factor 2] + NH4(+) + ATP = diphthamide-[translation elongation factor 2] + AMP + diphosphate + H(+) [RHEA:19753]
Member: 2-(3-amino-3-carboxypropyl)histidine synthase (EC 2.5.1.108). Genes: Dph1 (EUDELE_R12952, A0A7K7V266)
  L-histidyl-[translation elongation factor 2] + S-adenosyl-L-methionine = 2-[(3S)-amino-3-carboxypropyl]-L-histidyl-[translation elongation factor 2] + S-methyl-5'-thioadenosine + H(+) [RHEA:36783]
Member: diphthine methyl ester synthase (EC 2.1.1.314). Genes: Dph5 (EUDELE_R08110, A0A7K7VI67)
  2-[(3S)-amino-3-carboxypropyl]-L-histidyl-[translation elongation factor 2] + 4 S-adenosyl-L-methionine = diphthine methyl ester-[translation elongation factor 2] + 4 S-adenosyl-L-homocysteine + 3 H(+) [RHEA:42652]

Pathway: peptidyl-diphthamide biosynthesis (protein modification) in Eudromia elegans.
